EMBL GEMs Dethiosulfatarculus sandiegensis SPR: Fatty Acid Degradation
Organism: Dethiosulfatarculus sandiegensis SPR
3 reactions and 6 genes.
The model file names no subsystems; reactions are grouped by the subsystem or pathway that their identifiers have in BiGG, VMH, KEGG or MetaCyc, so a group may be only a fragment of its pathway.

1. Acyl-CoA dehydrogenase (butanoyl-CoA) (ACOAD1), EC 1.3.99.2
   Crotonoyl-CoA + H+ + NADH => Butanoyl-CoA + NAD+  (cytosol)
   Genes: WP_044348500.1 or WP_044350023.1 or WP_044351533.1 or WP_082464192.1

2. Acyl-CoA dehydrogenase (hexanoyl-CoA) (ACOAD2), EC 1.3.1.44
   H+ + Trans-Hex-2-enoyl-CoA + NADH => Hexanoyl-CoA (n-C6:0CoA) + NAD+  (cytosol)
   Genes: WP_044351533.1 or WP_082464192.1

3. Fatty acid  CoA ligase  tetradecanoate (FACOAL140)
   ATP + CoA + Tetradecanoate (n-C14:0) => AMP + Diphosphate + Tetradecanoyl-CoA (n-C14:0CoA)  (cytosol)
   Genes: WP_044346186.1 or WP_044348021.1